UMP biosynthesis via salvage pathway in Blastomyces parvus

Class: Pyrimidine metabolism. Proteins placed by automatic annotation (unreviewed entries).

Sub-pathway: UMP from uridine
Step 1 of 1: uridine/cytidine kinase (EC 2.7.1.48). Genes: GX51_05193 (A0A2B7WXH7)
  uridine + ATP = UMP + ADP + H(+) [RHEA:16825]
  cytidine + ATP = CMP + ADP + H(+) [RHEA:24674]
